Organism: Candidatus Methanomethylophilus alvus Mx-05, genome GCF_003711245.1 (Thermoplasmatota); 2 of 12 orthologous groups of one pathway present.

- RlmE, 23S rRNA U2552 (ribose-2'-O)-methylase RlmE/FtsJ (COG0293; EC 2.1.1.166): BKD89_RS08095 (WP_022532582.1, 228 aa)
  uridine(2552) in 23S rRNA + S-adenosyl-L-methionine = 2'-O-methyluridine(2552) in 23S rRNA + S-adenosyl-L-homocysteine + H(+)
- RlhA, 23S rRNA C2501 and tRNA U34 5'-hydroxylation protein RlhA/YrrN/YrrO (COG0826): BKD89_RS04475 (WP_015504794.1, 634 aa)
Not found in this genome: RlmF (COG3129), RlmH (COG1576), RlmJ (COG2961), RlmK (COG1092), RlmL (COG0116), RlmM (COG2933), RlmN (COG0820), RluA (COG0564), MrnC (COG1939), YhaM (COG3481)

Pathway or system: 23S rRNA modification.
